Trehalose biosynthesis I

Organism: Oryza glaberrima
Source: Plant Reactome R-OGL-1119516; GO: trehalose biosynthetic process (GO:0005992)

Inferred computationally, by protein orthology, from the curated rice pathway; names of forms and residue numbers follow that pathway's proteins.

Part of: Carbohydrate metabolism

Steps in order:

Step 1: alpha,alpha-trehalose-phosphate synthase (UDP-forming)
G6P + UDP-Glc -> UDP + αα-T6P + H+
Compartment: cytosol
Catalysed by: alpha,alpha-trehalose-phosphate synthase (UDP-forming), alpha,alpha-trehalose-phosphate synthase (UDP-forming) activity (EC 2.4.1.15)
Where:
  G6P = alpha-D-glucose 6-phosphate(2-)
  UDP-Glc = UDP-alpha-D-glucose(2-)
  αα-T6P = alpha,alpha-trehalose 6-phosphate
  alpha,alpha-trehalose-phosphate synthase (UDP-forming) = any of ORGLA03G0086900, LOC127785261, ORGLA05G0201400, LOC127784268, ORGLA02G0307000, LOC127785324, ORGLA05G0034800
Followed by: step 2

Step 2: Trehalose-phosphatase
αα-T6P + H2O -> alpha,alpha'-trehalose + Pi
Compartment: cytosol
Catalysed by: LOC127753524, trehalose-phosphatase activity (EC 3.1.3.12)

Participating genes (8): LOC127753524, LOC127784268, LOC127785261, LOC127785324, ORGLA02G0307000, ORGLA03G0086900, ORGLA05G0034800, ORGLA05G0201400